Organism: Populus trichocarpa
Source: MapMan bin assignment (PLAZA 5.0)

Genes assigned to this bin (1):
- LOC7469148 (general transcription and DNA repair factor IIH subunit TFB4)

MapMan bin: DNA damage response > nucleotide excision repair (NER) > multi-functional TFIIh complex > core module > subunit TFB4
Identifier: 14.6.3.2.6
Parent bin: DNA damage response > nucleotide excision repair (NER) > multi-functional TFIIh complex > core module
